Organism: Acetobacter fabarum. Proteins placed by automatic annotation (unreviewed entries).

Sub-pathway: (S)-allantoin from urate
Step 3 of 3: 2-oxo-4-hydroxy-4-carboxy-5-ureidoimidazoline decarboxylase (EC 4.1.1.97). Genes: B8X00_04260 (A0A269Y0Q2)
  5-hydroxy-2-oxo-4-ureido-2,5-dihydro-1H-imidazole-5-carboxylate + H(+) = (S)-allantoin + CO2 [RHEA:26301]

Pathway: urate degradation (purine metabolism) in Acetobacter fabarum.
